3',5'-cyclic AMP degradation in Picathartes gymnocephalus

Class: Purine metabolism. Proteins placed by automatic annotation (unreviewed entries).

Other members. Genes: Pde8a (PICGYM_R01930, A0A851ATI8)
